(R)-mevalonate biosynthesis in Mycena sanguinolenta

Class: Metabolic intermediate biosynthesis. Proteins placed by automatic annotation (unreviewed entries).

Sub-pathway: (R)-mevalonate from acetyl-CoA
Step 3 of 3: hydroxymethylglutaryl-CoA reductase (NADPH) (EC 1.1.1.34). Genes: MSAN_01291700 (A0A8H6YI95)
  (R)-mevalonate + 2 NADP(+) + CoA = (3S)-3-hydroxy-3-methylglutaryl-CoA + 2 NADPH + 2 H(+) [RHEA:15989]
